Cell wall biosynthesis in Citrobacter freundii FDAARGOS 73
Subsystem of AGORA2 Citrobacter freundii FDAARGOS 73, a genome-scale metabolic model of Citrobacter freundii FDAARGOS 73, version 2.01. It holds 34 reactions and 21 genes.

- Ethanolamine => Acetaldehyde + Ammonium in the cytosol. Ethanolamine ammonia-lyase (EC 4.3.1.7), encoded by Citrobacter_freundii_FDAARGOS_73__.RAST.CDS.2719 or Citrobacter_freundii_FDAARGOS_73__.RAST.CDS.2718.
- Acetyl-CoA + D-Glucosamine 1-phosphate => N-Acetyl-D-glucosamine 1-phosphate + CoA + H+ in the cytosol. glucosamine-1-phosphate N-acetyltransferase (EC 2.3.1.157), encoded by Citrobacter_freundii_FDAARGOS_73__.RAST.CDS.4315 and Citrobacter_freundii_FDAARGOS_73__.RAST.CDS.4315.
- ATP + Ammonium + Undecaprenyl-diphospho-N-acetylmuramoyl-(N-acetylglucosamine)-L-alanyl-D-glutamyl-L-lysyl-D-alanyl-D-alanine => ADP + H+ + phosphate + Undecaprenyl-diphospho-N-acetylmuramoyl-(N-acetylglucosamine)-L-alanyl-D-glutaminyl-L-lysyl-D-alanyl-D-alanine in the cytosol. glutamine synthetase (uaaAgld) (EC 6.3.1.2), encoded by Citrobacter_freundii_FDAARGOS_73__.RAST.CDS.4433.
- Glycerol 3-phosphate + fa6coa,Iso-C16:0 CoA Isohexadecanoyl-CoA <=> 1-hexadecanoyl-sn-glycerol 3-phosphate + CoA in the cytosol. Hexadecanoyl(palmitoyl)-glycerol-3-phosphate O-acyltransferase, encoded by Citrobacter_freundii_FDAARGOS_73__.RAST.CDS.4630 or (Citrobacter_freundii_FDAARGOS_73__.RAST.CDS.3610 and Citrobacter_freundii_FDAARGOS_73__.RAST.CDS.1170).
- D-Glucosamine 1-phosphate <=> D-Glucosamine 6-phosphate in the cytosol. phosphoglucosamine mutase (EC 5.4.2.10), encoded by Citrobacter_freundii_FDAARGOS_73__.RAST.CDS.3793.
- Glycerol 3-phosphate + Stearoyl-CoA (n-C18:0CoA) => 1-octadecanoyl-sn-glycerol 3-phosphate + CoA in the cytosol. Stearoyl-glycerol-3-phosphate O-acyltransferase, encoded by Citrobacter_freundii_FDAARGOS_73__.RAST.CDS.4630 or (Citrobacter_freundii_FDAARGOS_73__.RAST.CDS.3610 and Citrobacter_freundii_FDAARGOS_73__.RAST.CDS.1170).
- Glycerol 3-phosphate + Tetradecanoyl-CoA (n-C14:0CoA) <=> 1-tetradecanoyl-sn-glycerol 3-phosphate + CoA in the cytosol. Tetradecanoyl-CoA(myristoyl)-glycerol-3-phosphate O-acyltransferase, encoded by Citrobacter_freundii_FDAARGOS_73__.RAST.CDS.4630 or (Citrobacter_freundii_FDAARGOS_73__.RAST.CDS.1170 and Citrobacter_freundii_FDAARGOS_73__.RAST.CDS.3610).
- dTDP-4-dehydro-6-deoxy-alpha-D-glucose(2-) + L-glutamate => 2-Oxoglutarate + dTDP-4-amino-4,6-dideoxy-D-galactose in the cytosol. dTDP-4-amino-4,6-dideoxy-D-glucose transaminase (EC 2.6.1.59), encoded by Citrobacter_freundii_FDAARGOS_73__.RAST.CDS.4365.
- Acetyl-CoA + dTDP-4-amino-4,6-dideoxy-D-galactose => CoA + dTDP-4-acetamido-4,6-dideoxy-D-galactose + H+ in the cytosol. dTDP-4-amino-4,6-dideoxy-D-glucose acetyltransferase (EC 2.3.1.210), encoded by Citrobacter_freundii_FDAARGOS_73__.RAST.CDS.4364.
- dTDP-4-dehydro-6-deoxy-alpha-D-glucose(2-) => dTDP-4-dehydro-6-deoxy-L-mannose(2-) in the cytosol. DTDP-4-Dehydrorhamnose 3, 5-Epimerase (EC 5.1.3.13), no gene assigned.
- Myristoyllipoteichoic acid (n=24), linked, unsubstituted + 24 UDP-N-acetyl-alpha-D-glucosamine(2-) <=> 24 H+ + Myristoyllipoteichoic acid (n=24), linked, N-acetyl-D-glucosamine + 24 UDP in the cytosol. myristoyl-lipoteichoic acid synthesis (n=24), linked, N-acetylglucosamine substituted (EC 2.7.8.-), encoded by Citrobacter_freundii_FDAARGOS_73__.RAST.CDS.4360.
- Palmitoyllipoteichoic acid (n=24), linked, unsubstituted + 24 UDP-N-acetyl-alpha-D-glucosamine(2-) <=> 24 H+ + Palmitoyllipoteichoic acid (n=24), linked, N-acetyl-D-glucosamine + 24 UDP in the cytosol. palmitoyl-lipoteichoic acid synthesis (n=24), linked, N-acetylglucosamine substituted (EC 2.7.8.-), encoded by Citrobacter_freundii_FDAARGOS_73__.RAST.CDS.4360.
- Stearoyllipoteichoic acid (n=24), linked, unsubstituted + 24 UDP-N-acetyl-alpha-D-glucosamine(2-) <=> 24 H+ + Stearoyllipoteichoic acid (n=24), linked, N-acetyl-D-glucosamine + 24 UDP in the cytosol. stearoyl-lipoteichoic acid synthesis (n=24), linked, N-acetylglucosamine substituted (EC 2.7.8.-), encoded by Citrobacter_freundii_FDAARGOS_73__.RAST.CDS.4360.
- Anteisopentadecanoyllipoteichoic acid (n=24), linked, unsubstituted + 24 UDP-N-acetyl-alpha-D-glucosamine(2-) <=> Anteisopentadecanoyllipoteichoic acid (n=24), linked, N-acetyl-D-glucosamine + 24 H+ + 24 UDP in the cytosol. anteisopentadecanoyl-lipoteichoic acid synthesis (n=24), linked, N-acetylglucosamine substituted (EC 2.7.8.-), encoded by Citrobacter_freundii_FDAARGOS_73__.RAST.CDS.4360.
- Anteisoheptadecanoyllipoteichoic acid (n=24), linked, unsubstituted + 24 UDP-N-acetyl-alpha-D-glucosamine(2-) <=> Anteisoheptadecanoyllipoteichoic acid (n=24), linked, N-acetyl-D-glucosamine + 24 H+ + 24 UDP in the cytosol. anteisoheptadecanoyl-lipoteichoic acid synthesis (n=24), linked, N-acetylglucosamine substituted (EC 2.7.8.-), encoded by Citrobacter_freundii_FDAARGOS_73__.RAST.CDS.4360.
- Isotetradecanoyllipoteichoic acid (n=24), linked, unsubstituted + 24 UDP-N-acetyl-alpha-D-glucosamine(2-) <=> 24 H+ + Isotetradecanoyllipoteichoic acid (n=24), linked, N-acetyl-D-glucosamine + 24 UDP in the cytosol. isotetradecanoyl-lipoteichoic acid synthesis (n=24), linked, N-acetylglucosamine substituted (EC 2.7.8.-), encoded by Citrobacter_freundii_FDAARGOS_73__.RAST.CDS.4360.
- Isopentadecanoyllipoteichoic acid (n=24), linked, unsubstituted + 24 UDP-N-acetyl-alpha-D-glucosamine(2-) <=> 24 H+ + Isopentadecanoyllipoteichoic acid (n=24), linked, N-acetyl-D-glucosamine + 24 UDP in the cytosol. isopentadecanoyl-lipoteichoic acid synthesis (n=24), linked, N-acetylglucosamine substituted (EC 2.7.8.-), encoded by Citrobacter_freundii_FDAARGOS_73__.RAST.CDS.4360.
- Isohexadecanoyllipoteichoic acid (n=24), linked, unsubstituted + 24 UDP-N-acetyl-alpha-D-glucosamine(2-) <=> 24 H+ + Isohexadecanoyllipoteichoic acid (n=24), linked, N-acetyl-D-glucosamine + 24 UDP in the cytosol. isohexadecanoyl-lipoteichoic acid synthesis (n=24), linked, N-acetylglucosamine substituted (EC 2.7.8.-), encoded by Citrobacter_freundii_FDAARGOS_73__.RAST.CDS.4360.
- Isoheptadecanoyllipoteichoic acid (n=24), linked, unsubstituted + 24 UDP-N-acetyl-alpha-D-glucosamine(2-) <=> 24 H+ + Isoheptadecanoyllipoteichoic acid (n=24), linked, N-acetyl-D-glucosamine + 24 UDP in the cytosol. isoheptadecanoyl-lipoteichoic acid synthesis (n=24), linked, N-acetylglucosamine substituted (EC 2.7.8.-), encoded by Citrobacter_freundii_FDAARGOS_73__.RAST.CDS.4360.
- H+ + NADPH + UDP-N-acetyl-3-O-(1-carboxyvinyl)-D-glucosamine => NADP+ + UDP-N-acetylmuramate in the cytosol. UDP-N-acetylenolpyruvoylglucosamine reductase (EC 1.1.1.158), encoded by Citrobacter_freundii_FDAARGOS_73__.RAST.CDS.4541.
- L-alanine + ATP + UDP-N-acetylmuramate => ADP + H+ + phosphate + UDP-N-acetylmuramoyl-L-alanine in the cytosol. UDP-N-acetylmuramoyl-L-alanine synthetase (EC 6.3.2.8), encoded by Citrobacter_freundii_FDAARGOS_73__.RAST.CDS.189.
- ATP + D-Glutamate + UDP-N-acetylmuramoyl-L-alanine => ADP + H+ + phosphate + UDP-N-acetylmuramoyl-L-alanyl-D-glutamate in the cytosol. UDP-N-acetylmuramoyl-L-alanyl-D-glutamate synthetase (EC 6.3.2.9), encoded by Citrobacter_freundii_FDAARGOS_73__.RAST.CDS.186.
- meso-2,6-Diaminoheptanedioate + ATP + UDP-N-acetylmuramoyl-L-alanyl-D-glutamate => ADP + H+ + phosphate + UDP-N-acetylmuramoyl-L-alanyl-D-gamma-glutamyl-meso-2,6-diaminopimelate in the cytosol. UDP-N-acetylmuramoyl-L-alanyl-D-glutamyl-meso-2,6-diaminopimelate synthetase (EC 6.3.2.13), encoded by Citrobacter_freundii_FDAARGOS_73__.RAST.CDS.183.
- D-Alanyl-D-alanine + ATP + UDP-N-acetylmuramoyl-L-alanyl-D-gamma-glutamyl-meso-2,6-diaminopimelate => ADP + H+ + phosphate + UDP-N-acetylmuramoyl-L-alanyl-D-glutamyl-meso-2,6-diaminopimeloyl-D-alanyl-D-alanine in the cytosol. UDP-N-acetylmuramoyl-L-alanyl-D-glutamyl-meso-2,6-diaminopimeloyl-D-alanyl-D-alanine synthetase (EC 6.3.2.15), no gene assigned.
- Undecaprenyl phosphate + UDP-N-acetylmuramoyl-L-alanyl-D-glutamyl-meso-2,6-diaminopimeloyl-D-alanyl-D-alanine => Undecaprenyl-diphospho-N-acetylmuramoyl-L-alanyl-D-glutamyl-meso-2,6-diaminopimeloyl-D-alanyl-D-alanine + UMP in the cytosol. phospho-N-acetylmuramoyl-pentapeptide-transferase (meso-2,6-diaminopimelate) (EC 2.7.8.13), encoded by Citrobacter_freundii_FDAARGOS_73__.RAST.CDS.185.
- UDP-N-acetyl-alpha-D-glucosamine(2-) + Undecaprenyl-diphospho-N-acetylmuramoyl-L-alanyl-D-glutamyl-meso-2,6-diaminopimeloyl-D-alanyl-D-alanine => H+ + Undecaprenyl-diphospho-N-acetylmuramoyl-(N-acetylglucosamine)-L-ala-D-glu-meso-2,6-diaminopimeloyl-D-ala-D-ala + UDP in the cytosol. UDP-N-acetylglucosamine-N-acetylmuramyl-(pentapeptide)pyrophosphoryl-undecaprenol N-acetylglucosamine transferase (EC 2.4.1.227), encoded by Citrobacter_freundii_FDAARGOS_73__.RAST.CDS.188.
- ATP + Ammonium + Undecaprenyl-diphospho-N-acetylmuramoyl-(N-acetylglucosamine)-L-ala-D-glu-meso-2,6-diaminopimeloyl-D-ala-D-ala => ADP + H+ + phosphate + Undecaprenyl-diphospho-N-acetylmuramoyl-(N-acetylglucosamine)-L-alanyl-D-glutaminyl-meso-2,6-diaminopimeloyl-D-alanyl-D-alanine in the cytosol. glutamine synthetase (uaagmda) (EC 6.3.1.2), encoded by Citrobacter_freundii_FDAARGOS_73__.RAST.CDS.4433.
- Peptidoglycan polymer (n-1 subunits) + H+ + Undecaprenyl-diphospho-N-acetylmuramoyl-(N-acetylglucosamine)-L-ala-D-glu-meso-2,6-diaminopimeloyl-D-ala-D-ala => Peptidoglycan polymer (n subunits) + CO2 + Undecaprenyl diphosphate in the cytosol. Peptidoglycan subunit synthesis, encoded by Citrobacter_freundii_FDAARGOS_73__.RAST.CDS.240 or Citrobacter_freundii_FDAARGOS_73__.RAST.CDS.3990.
- H2O + Undecaprenyl diphosphate => H+ + phosphate + Undecaprenyl phosphate in the cytosol. undecaprenyl-diphosphatase (EC 3.6.1.27), encoded by Citrobacter_freundii_FDAARGOS_73__.RAST.CDS.3608.
- UDP-N-acetyl-alpha-D-glucosamine(2-) + Undecaprenyl phosphate => UMP + Undecaprenyl diphospho N-acetyl-glucosamine in the cytosol. UDP-N-acetylglucosamine:undecaprenylphosphate N-acetylglucosamine -1-phosphate transferase (EC 2.7.8.33), encoded by Citrobacter_freundii_FDAARGOS_73__.RAST.CDS.4360.
- UDP-N-acetylmuramoyl-L-alanyl-gamma-D-glutamyl-L-lysyl-D-alanyl-D-alanine + Undecaprenyl phosphate => Undecaprenyl-diphospho-N-acetylmuramoyl-L-alanyl-gamma-D-glutamyl-L-lysyl-D-alanyl-D-alanine + UMP in the cytosol. phospho-N-acetylmuramoyl-pentapeptide-transferase (gamma-glutamate) (EC 2.7.8.13), encoded by Citrobacter_freundii_FDAARGOS_73__.RAST.CDS.185.
- Undecaprenyl-diphospho-N-acetylmuramoyl-L-alanyl-gamma-D-glutamyl-L-lysyl-D-alanyl-D-alanine + UDP-N-acetyl-alpha-D-glucosamine(2-) => H+ + Undecaprenyl-diphospho-N-acetylmuramoyl-(N-acetylglucosamine)-L-alanyl-gamma-D-glutamyl-L-lysyl-D-alanyl-D-alanine + UDP in the cytosol. UDP-N-acetylglucosamine-N-acetylmuramyl-(pentapeptide)pyrophosphoryl-undecaprenol N-acetylglucosamine transferase (EC 2.4.1.227), encoded by Citrobacter_freundii_FDAARGOS_73__.RAST.CDS.188.
- ATP + Ammonium + Undecaprenyl-diphospho-N-acetylmuramoyl-(N-acetylglucosamine)-L-alanyl-gamma-D-glutamyl-L-lysyl-D-alanyl-D-alanine => ADP + H+ + phosphate + Undecaprenyl-diphospho-N-acetylmuramoyl-(N-acetylglucosamine)-L-alanyl-D-isoglutaminyl-L-lysyl-D-alanyl-D-alanine in the cytosol. glutamine synthetase (uaaGgla) (EC 6.3.1.2), encoded by Citrobacter_freundii_FDAARGOS_73__.RAST.CDS.4433.
- Farnesyl diphosphate + 8 Isopentenyl diphosphate => 8 Diphosphate + Undecaprenyl diphosphate in the cytosol. Undecaprenyl diphosphate synthase (EC 2.5.1.31), encoded by Citrobacter_freundii_FDAARGOS_73__.RAST.CDS.269.

Genes: Citrobacter_freundii_FDAARGOS_73__.RAST.CDS.4360, Citrobacter_freundii_FDAARGOS_73__.RAST.CDS.2719, Citrobacter_freundii_FDAARGOS_73__.RAST.CDS.2718, Citrobacter_freundii_FDAARGOS_73__.RAST.CDS.4315, Citrobacter_freundii_FDAARGOS_73__.RAST.CDS.4433, Citrobacter_freundii_FDAARGOS_73__.RAST.CDS.4630, Citrobacter_freundii_FDAARGOS_73__.RAST.CDS.3610, Citrobacter_freundii_FDAARGOS_73__.RAST.CDS.1170, Citrobacter_freundii_FDAARGOS_73__.RAST.CDS.185, Citrobacter_freundii_FDAARGOS_73__.RAST.CDS.240, Citrobacter_freundii_FDAARGOS_73__.RAST.CDS.3990, Citrobacter_freundii_FDAARGOS_73__.RAST.CDS.3793, Citrobacter_freundii_FDAARGOS_73__.RAST.CDS.4364, Citrobacter_freundii_FDAARGOS_73__.RAST.CDS.4365, Citrobacter_freundii_FDAARGOS_73__.RAST.CDS.183, Citrobacter_freundii_FDAARGOS_73__.RAST.CDS.188, Citrobacter_freundii_FDAARGOS_73__.RAST.CDS.186, Citrobacter_freundii_FDAARGOS_73__.RAST.CDS.189, Citrobacter_freundii_FDAARGOS_73__.RAST.CDS.4541, Citrobacter_freundii_FDAARGOS_73__.RAST.CDS.3608, Citrobacter_freundii_FDAARGOS_73__.RAST.CDS.269